AGORA2 Lachnospiraceae nov ERR2221369: Pentose phosphate pathway
Organism: Lachnospiraceae nov ERR2221369
18 reactions and 33 genes.
Reactions are grouped by the subsystem they have in other AGORA2 strains.

1. Deoxyribokinase, EC 2.7.1.15
   ATP + 2-deoxy-D-ribose => 2-deoxy-D-ribose 5-phosphate(2-) + ADP + proton  (cytoplasm)
   Genes: ERR2221369.contigs.RAST.CDS.2636 or ERR2221369.contigs.RAST.CDS.317 or ERR2221369.contigs.RAST.CDS.295 or ERR2221369.contigs.RAST.CDS.1430

2. 2-Deoxy-D-ribose-5-phosphate acetaldehyde-lyase, EC 4.1.2.4
   2-deoxy-D-ribose 5-phosphate(2-) <=> Acetaldehyde + Glyceraldehyde 3-phosphate  (cytoplasm)
   Genes: ERR2221369.contigs.RAST.CDS.2975 or ERR2221369.contigs.RAST.CDS.1457

3. 2-dehydro-3-deoxy-D-gluconate-6-phosphate, EC 4.1.2.14
   2-Dehydro-3-deoxy-D-gluconate 6-phosphate <=> Glyceraldehyde 3-phosphate + Pyruvate  (cytoplasm)
   Genes: ERR2221369.contigs.RAST.CDS.2514 and ERR2221369.contigs.RAST.CDS.2514

4. Transaldolase, EC 2.2.1.2
   Glyceraldehyde 3-phosphate + Sedoheptulose 7-phosphate <=> D-Erythrose 4-phosphate + D-Fructose 6-phosphate  (cytoplasm)
   Genes: ERR2221369.contigs.RAST.CDS.1491

5. Sedoheptulose 1,7-bisphosphate D-glyceraldehyde-3-phosphate-lyase, EC 4.1.2.13
   Sedoheptulose 1,7-bisphosphate <=> Dihydroxyacetone phosphate + D-Erythrose 4-phosphate  (cytoplasm)
   Genes: ERR2221369.contigs.RAST.CDS.2024 or ERR2221369.contigs.RAST.CDS.1004 or ERR2221369.contigs.RAST.CDS.516 or ERR2221369.contigs.RAST.CDS.296 or ERR2221369.contigs.RAST.CDS.2492 or ERR2221369.contigs.RAST.CDS.2850

6. Transketolase, EC 2.2.1.1
   D-Erythrose 4-phosphate + D-xylulose 5-phosphate(2-) <=> D-Fructose 6-phosphate + Glyceraldehyde 3-phosphate  (cytoplasm)
   Genes: ERR2221369.contigs.RAST.CDS.1483 or ERR2221369.contigs.RAST.CDS.1482

7. Transketolase, EC 2.2.1.1
   alpha-D-Ribose 5-phosphate + D-xylulose 5-phosphate(2-) <=> Glyceraldehyde 3-phosphate + Sedoheptulose 7-phosphate  (cytoplasm)
   Genes: ERR2221369.contigs.RAST.CDS.1483 or ERR2221369.contigs.RAST.CDS.1482

8. ATPSedoheptulose 7-phosphate 1-phosphotransferase, EC 2.7.1.11
   ATP + Sedoheptulose 7-phosphate => ADP + proton + Sedoheptulose 1,7-bisphosphate  (cytoplasm)
   Genes: ERR2221369.contigs.RAST.CDS.695 or ERR2221369.contigs.RAST.CDS.2970 or ERR2221369.contigs.RAST.CDS.915

9. 2-Deoxy-D-Ribose 1-Phosphate 1, 5-Phosphomutase Ec:5.4.2.7
   2-Deoxy-D-ribose 1-phosphate <=> 2-deoxy-D-ribose 5-phosphate(2-)  (cytoplasm)
   Genes: ERR2221369.contigs.RAST.CDS.865

10. 6-Phosphogluconolactonase, EC 3.1.1.31
   6-phospho-D-glucono-1,5-lactone + Water => 6-Phospho-D-gluconate + proton  (cytoplasm)
   Genes: ERR2221369.contigs.RAST.CDS.936

11. Phosphopentomutase, EC 5.4.2.-, 5.4.2.2, 5.4.2.7
   alpha-D-Ribose 1-phosphate <=> alpha-D-Ribose 5-phosphate  (cytoplasm)
   Genes: ERR2221369.contigs.RAST.CDS.865

12. Phosphoribosylpyrophosphate Synthetase, EC 2.7.6.1
   ATP + alpha-D-Ribose 5-phosphate <=> AMP + proton + 5-Phospho-alpha-D-ribose 1-diphosphate  (cytoplasm)
   Genes: ERR2221369.contigs.RAST.CDS.2384 or ERR2221369.contigs.RAST.CDS.2755

13. Ribose-5-Phosphate Isomerase, EC 5.3.1.6
   alpha-D-Ribose 5-phosphate <=> D-ribulose 5-phosphate(2-)  (cytoplasm)
   Genes: ERR2221369.contigs.RAST.CDS.200 or ERR2221369.contigs.RAST.CDS.2228 or ERR2221369.contigs.RAST.CDS.1929

14. Ribulose 5-Phosphate 3-Epimerase, EC 5.1.3.1
   D-ribulose 5-phosphate(2-) <=> D-xylulose 5-phosphate(2-)  (cytoplasm)
   Genes: ERR2221369.contigs.RAST.CDS.264

15. Ribokinase, EC 2.7.1.15
   ATP + D-ribose => ADP + proton + alpha-D-Ribose 5-phosphate  (cytoplasm)
   Genes: ERR2221369.contigs.RAST.CDS.1430 or ERR2221369.contigs.RAST.CDS.317 or ERR2221369.contigs.RAST.CDS.2636 or ERR2221369.contigs.RAST.CDS.295

16. D-Ribulokinase, EC 2.7.1.47
   ATP + D-ribulose => ADP + proton + D-ribulose 5-phosphate(2-)  (cytoplasm)
   Genes: ERR2221369.contigs.RAST.CDS.2436

17. L-ribulokinase (L-ribulose), EC 2.7.1.16
   ATP + L-Ribulose => ADP + proton + L-Ribulose 5-phosphate  (cytoplasm)
   Genes: ERR2221369.contigs.RAST.CDS.2436

18. Xylulokinase, EC 2.7.1.17
   ATP + D-xylulose => ADP + proton + D-xylulose 5-phosphate(2-)  (cytoplasm)
   Genes: ERR2221369.contigs.RAST.CDS.2569 or ERR2221369.contigs.RAST.CDS.2463 or ERR2221369.contigs.RAST.CDS.515 or ERR2221369.contigs.RAST.CDS.199 or ERR2221369.contigs.RAST.CDS.2234

Genes: ERR2221369.contigs.RAST.CDS.2636, ERR2221369.contigs.RAST.CDS.317, ERR2221369.contigs.RAST.CDS.295, ERR2221369.contigs.RAST.CDS.1430, ERR2221369.contigs.RAST.CDS.2975, ERR2221369.contigs.RAST.CDS.1457, ERR2221369.contigs.RAST.CDS.2514, ERR2221369.contigs.RAST.CDS.2024, ERR2221369.contigs.RAST.CDS.1004, ERR2221369.contigs.RAST.CDS.516, ERR2221369.contigs.RAST.CDS.296, ERR2221369.contigs.RAST.CDS.2492, ERR2221369.contigs.RAST.CDS.2850, ERR2221369.contigs.RAST.CDS.695, ERR2221369.contigs.RAST.CDS.2970, ERR2221369.contigs.RAST.CDS.915, ERR2221369.contigs.RAST.CDS.936, ERR2221369.contigs.RAST.CDS.865, ERR2221369.contigs.RAST.CDS.2384, ERR2221369.contigs.RAST.CDS.2755, ERR2221369.contigs.RAST.CDS.2436, ERR2221369.contigs.RAST.CDS.264, ERR2221369.contigs.RAST.CDS.200, ERR2221369.contigs.RAST.CDS.2228, ERR2221369.contigs.RAST.CDS.1929, ERR2221369.contigs.RAST.CDS.1491, ERR2221369.contigs.RAST.CDS.1483, ERR2221369.contigs.RAST.CDS.1482, ERR2221369.contigs.RAST.CDS.2569, ERR2221369.contigs.RAST.CDS.2463, ERR2221369.contigs.RAST.CDS.515, ERR2221369.contigs.RAST.CDS.199, ERR2221369.contigs.RAST.CDS.2234